Sucrose metabolism in Tolumonas auensis DSM 9187

Class: Glycan biosynthesis. Proteins placed by automatic annotation (unreviewed entries).

Other members. Genes: Tola_0814 (C4LBK7)
